Organism: Pontivivens ytuae MT2928, genome GCF_015679265.1 (Alphaproteobacteria); 6 of 12 orthologous groups of one pathway present.

- RlmE, 23S rRNA U2552 (ribose-2'-O)-methylase RlmE/FtsJ (COG0293; EC 2.1.1.166): I0K15_RS17205 (WP_196102712.1, 237 aa)
- RlmH, 23S rRNA pseudoU1915 N3-methylase RlmH (COG1576; EC 2.1.1.177): I0K15_RS12130 (WP_196101774.1, 156 aa)
- RlmJ, 23S rRNA A2030 N6-methylase RlmJ (COG2961; EC 2.1.1.266): I0K15_RS08375 (WP_196104990.1, 253 aa)
- RlmK, 23S rRNA G2069 N7-methylase RlmK or C1962 C5-methylase RlmI (COG1092; EC 2.1.1.264): I0K15_RS15150 (WP_196102337.1, 394 aa)
- RlmN, 23S rRNA A2503 and tRNA A37 adenine C2-methylase RlmN (COG0820; EC 2.1.1.192): I0K15_RS06740 (WP_196104625.1, 389 aa)
- RluA, 23S rRNA- or tRNA-specific pseudouridine synthase RluA (COG0564; EC 5.4.99.28;EC 5.4.99.29): I0K15_RS04995 (WP_196104306.1, 334 aa), I0K15_RS11795 (WP_196101719.1, 346 aa), I0K15_RS12930 (WP_196101925.1, 220 aa)
Not found in this genome: RlmF (COG3129), RlmL (COG0116), RlmM (COG2933), RlhA (COG0826), MrnC (COG1939), YhaM (COG3481)

Pathway or system: 23S rRNA modification.
